L-tyrosine biosynthesis in Kocuria palustris PEL

Class: Amino-acid biosynthesis. Proteins placed by automatic annotation (unreviewed entries).

Sub-pathway: (4-hydroxyphenyl)pyruvate from prephenate (NAD(+) route)
Step 1 of 1: prephenate dehydrogenase (EC 1.3.1.12). Genes: C884_01710 (M2YA41)
  prephenate + NAD(+) = 3-(4-hydroxyphenyl)pyruvate + CO2 + NADH [RHEA:13869]
